Organism: Aegilops tauschii
Source: MapMan bin assignment (PLAZA 5.0)

Genes assigned to this bin (1):
- AET6Gv20093300

MapMan bin: Protein biosynthesis > ribosome biogenesis > rRNA biosynthesis > ITS1 rRNA removal > pre-rRNA processing endonuclease (NOB1)
Identifier: 17.1.1.8.3
Parent bin: Protein biosynthesis > ribosome biogenesis > rRNA biosynthesis > ITS1 rRNA removal
